# Pentose phosphate pathway - Thermococcus barophilus
KEGG pathway tba00030
Organism: Thermococcus barophilus (Prokaryotes > Archaea > Methanobacteriota > Thermococcus)
Projected from a reference pathway through KEGG orthologs, so not all of it need apply to this organism.
Only part of this genome's gene assignments is listed here.
Class: Metabolism > Carbohydrate metabolism

[Pentose phosphate pathway, archaea, fructose-6P => ribose-5P (module M00580, complete in this genome)]
1. D-Fructose 6-phosphate <=> D-arabino-Hex-3-ulose 6-phosphate. D-arabino-Hex-3-ulose 6-phosphate <=> D-Fructose 6-phosphate (R05339, EC 5.3.1.27). Catalysed by 3-hexulose-6-phosphate synthase / 6-phospho-3-hexuloisomerase: TERMP_00758.
2. D-arabino-Hex-3-ulose 6-phosphate <=> D-Ribulose 5-phosphate. D-Ribulose 5-phosphate + Formaldehyde <=> D-arabino-Hex-3-ulose 6-phosphate (R05338, EC 4.1.2.43). Catalysed by 3-hexulose-6-phosphate synthase / 6-phospho-3-hexuloisomerase: TERMP_00758.
3. D-Ribulose 5-phosphate <=> D-Ribose 5-phosphate. D-Ribose 5-phosphate <=> D-Ribulose 5-phosphate (R01056, EC 5.3.1.6). Catalysed by ribose 5-phosphate isomerase A: TERMP_02172.

[Pentose phosphate pathway, non-oxidative phase, fructose-6P => ribose-5P (module M00007, partly present)]
1. D-Fructose 6-phosphate + D-Glyceraldehyde 3-phosphate <=> D-Erythrose 4-phosphate + D-Xylulose 5-phosphate (R01067, EC 2.2.1.1). Catalysed by transketolase: TERMP_00418, TERMP_00419.
2. D-Erythrose 4-phosphate + D-Fructose 6-phosphate <=> Sedoheptulose 7-phosphate + D-Glyceraldehyde 3-phosphate. Reaction R08575.
3. Sedoheptulose 7-phosphate + D-Glyceraldehyde 3-phosphate <=> D-Ribose 5-phosphate + D-Xylulose 5-phosphate (R01641, EC 2.2.1.1). Catalysed by transketolase: TERMP_00418, TERMP_00419.
4. D-Xylulose 5-phosphate <=> D-Ribulose 5-phosphate. Reaction R01529.
5. D-Ribulose 5-phosphate <=> D-Ribose 5-phosphate. Reaction R01056 (TERMP_02172), as in step 3 of module M00580.

[Further reactions]
* D-Fructose 6-phosphate <=> alpha-D-Glucose 6-phosphate. alpha-D-Glucose 6-phosphate <=> D-Fructose 6-phosphate (R13199, EC 5.3.1.9). Catalysed by glucose-6-phosphate isomerase, archaeal: TERMP_00003.
* alpha-D-Glucose 6-phosphate <=> beta-D-Glucose 6-phosphate (R02739, EC 5.3.1.9). Catalysed by glucose-6-phosphate isomerase, archaeal: TERMP_00003.
* D-Fructose 1,6-bisphosphate <=> D-Glyceraldehyde 3-phosphate. D-Fructose 1,6-bisphosphate <=> Glycerone phosphate + D-Glyceraldehyde 3-phosphate (R01068, EC 4.1.2.13). Catalysed by fructose 1,6-bisphosphate aldolase/phosphatase: TERMP_01832; fructose-bisphosphate aldolase, class I: TERMP_00289.
* D-Ribose 5-phosphate <=> 5-Phospho-alpha-D-ribose 1-diphosphate. ATP + D-Ribose 5-phosphate <=> AMP + 5-Phospho-alpha-D-ribose 1-diphosphate (R01049, EC 2.7.6.1). Catalysed by ribose-phosphate pyrophosphokinase: TERMP_00937.
* D-Glyceraldehyde => D-Glycerate. D-Glyceraldehyde + H2O + Oxidized ferredoxin <=> D-Glycerate + H+ + Reduced ferredoxin (R08571, EC 1.2.7.5). Catalysed by aldehyde:ferredoxin oxidoreductase: TERMP_00788, TERMP_01323, TERMP_02145.
* 2-Dehydro-3-deoxy-D-gluconate => 2-Dehydro-3-deoxy-6-phospho-D-gluconate. ATP + 2-Dehydro-3-deoxy-D-gluconate <=> ADP + 2-Dehydro-3-deoxy-6-phospho-D-gluconate (R01541, EC 2.7.1.45). Catalysed by 2-dehydro-3-deoxygluconokinase: TERMP_00020.
* D-Fructose 1,6-bisphosphate => D-Fructose 6-phosphate. D-Fructose 1,6-bisphosphate + H2O <=> D-Fructose 6-phosphate + Orthophosphate (R00762, EC 3.1.3.11). Catalysed by fructose 1,6-bisphosphate aldolase/phosphatase: TERMP_01832.
* D-Fructose 6-phosphate => D-Fructose 1,6-bisphosphate. ADP + D-Fructose 6-phosphate <=> AMP + D-Fructose 1,6-bisphosphate (R05805, EC 2.7.1.146). Catalysed by ADP-dependent phosphofructokinase/glucokinase: TERMP_00004, TERMP_01160.
* alpha-D-Glucose 6-phosphate <=> beta-D-Fructose 6-phosphate (R02740, EC 5.3.1.9). Catalysed by glucose-6-phosphate isomerase, archaeal: TERMP_00003.
* D-Glycerate => 2-Phospho-D-glycerate. D-Glycerate + ATP <=> 2-Phospho-D-glycerate + ADP (R08572, EC 2.7.1.165). Catalysed by glycerate 2-kinase: TERMP_00811.
* alpha-D-Ribose 1-phosphate <=> D-Ribose 5-phosphate (R01057, EC 5.4.2.2, 5.4.2.7). Catalysed by phosphomannomutase / phosphoglucomutase: TERMP_00026; phosphopentomutase: TERMP_01660.
* 2-Deoxy-D-ribose 1-phosphate <=> 2-Deoxy-D-ribose 5-phosphate (R02749, EC 5.4.2.7). Catalysed by phosphopentomutase: TERMP_01660.
* 2-Deoxy-D-ribose 5-phosphate <=> D-Glyceraldehyde 3-phosphate. 2-Deoxy-D-ribose 5-phosphate <=> D-Glyceraldehyde 3-phosphate + Acetaldehyde (R01066, EC 4.1.2.4). Catalysed by deoxyribose-phosphate aldolase: TERMP_01541.
* D-Ribose 1,5-bisphosphate <=> D-Ribulose 1,5-bisphosphate (R10555, EC 5.3.1.29). Catalysed by ribose 1,5-bisphosphate isomerase: TERMP_01301.
* alpha-D-Ribose 1-phosphate => D-Ribose 1,5-bisphosphate. ADP + alpha-D-Ribose 1-phosphate <=> AMP + D-Ribose 1,5-bisphosphate (R11535, EC 2.7.1.212). Catalysed by alpha-D-ribose-1-phosphate 5-kinase (ADP): TERMP_01545.

[Modules complete in this genome]
* PRPP biosynthesis, ribose-5P => PRPP (M00005)
* Pentose phosphate pathway, archaea, fructose-6P => ribose-5P (M00580)
* Pentose bisphosphate pathway (nucleoside degradation), archaea, nucleoside/NMP => 3-PGA/glycerone phosphate (M00968)
